Pentose phosphate pathway in Sutterella parvirubra YIT 11816

Class: Carbohydrate degradation. Proteins placed by automatic annotation (unreviewed entries).

Sub-pathway: D-ribose 5-phosphate from D-ribulose 5-phosphate (non-oxidative stage)
Step 1 of 1: ribose-5-phosphate isomerase (EC 5.3.1.6). Genes: rpiA (HMPREF9440_01757, H3KG78)
  aldehydo-D-ribose 5-phosphate = D-ribulose 5-phosphate [RHEA:14657]
